Glycolysis in Botryotinia narcissicola

Class: Carbohydrate degradation. Proteins placed by automatic annotation (unreviewed entries).

Sub-pathway: D-glyceraldehyde 3-phosphate and glycerone phosphate from D-glucose
Step 1 of 4: hexokinase (EC 2.7.1.1). Genes: BOTNAR_0179g00220 (A0A4Z1IG55)
  a D-hexose + ATP = a D-hexose 6-phosphate + ADP + H(+) [RHEA:22740]
  D-fructose + ATP = D-fructose 6-phosphate + ADP + H(+) [RHEA:16125]
Step 2 of 4: glucose-6-phosphate isomerase (EC 5.3.1.9). Genes: pgi (BOTNAR_1168g00010, A0A4Z1HFQ5)
  alpha-D-glucose 6-phosphate = beta-D-fructose 6-phosphate [RHEA:11816]
Step 3 of 4: 6-phosphofructokinase (EC 2.7.1.11). Genes: BOTNAR_0648g00040 (A0A4Z1H952)
  beta-D-fructose 6-phosphate + ATP = beta-D-fructose 1,6-bisphosphate + ADP + H(+) [RHEA:16109]
Step 4 of 4: fructose-bisphosphate aldolase (EC 4.1.2.13). Genes: BOTNAR_0081g00090 (A0A4Z1IWL8), BOTNAR_0002g00250 (A0A4Z1J981)
  beta-D-fructose 1,6-bisphosphate = D-glyceraldehyde 3-phosphate + dihydroxyacetone phosphate [RHEA:14729]

Sub-pathway: D-glyceraldehyde 3-phosphate from glycerone phosphate
Step 1 of 1: triose-phosphate isomerase (EC 5.3.1.1). Genes: BOTNAR_0334g00050 (A0A4Z1I061)
  D-glyceraldehyde 3-phosphate = dihydroxyacetone phosphate [RHEA:18585]

Sub-pathway: pyruvate from D-glyceraldehyde 3-phosphate
Step 1 of 5: glyceraldehyde-3-phosphate dehydrogenase (phosphorylating) (EC 1.2.1.12); glyceraldehyde-3-phosphate dehydrogenase (NAD(P)(+)) (phosphorylating) (EC 1.2.1.59). Genes: BOTNAR_0128g00110 (A0A4Z1IXG0)
  D-glyceraldehyde 3-phosphate + phosphate + NAD(+) = (2R)-3-phospho-glyceroyl phosphate + NADH + H(+) [RHEA:10300]
Step 1 of 5: glyceraldehyde-3-phosphate dehydrogenase (phosphorylating) (EC 1.2.1.12); glyceraldehyde-3-phosphate dehydrogenase (NAD(P)(+)) (phosphorylating) (EC 1.2.1.59). Genes: BOTNAR_0417g00050 (A0A4Z1HL26)
  D-glyceraldehyde 3-phosphate + phosphate + NAD(+) = (2R)-3-phospho-glyceroyl phosphate + NADH + H(+) [RHEA:10300]
  D-glyceraldehyde 3-phosphate + phosphate + NADP(+) = (2R)-3-phospho-glyceroyl phosphate + NADPH + H(+) [RHEA:10296]
Step 3 of 5: phosphoglycerate mutase (2,3-diphosphoglycerate-dependent) (EC 5.4.2.11); phosphoglycerate mutase (2,3-diphosphoglycerate-independent) (EC 5.4.2.12). Genes: BOTNAR_0006g00010 (A0A4Z1J890)
  (2R)-2-phosphoglycerate = (2R)-3-phosphoglycerate [RHEA:15901]
Step 4 of 5: phosphopyruvate hydratase (EC 4.2.1.11). Genes: BOTNAR_0436g00080 (A0A4Z1HRE1)
  (2R)-2-phosphoglycerate = phosphoenolpyruvate + H2O [RHEA:10164]
Step 5 of 5: pyruvate kinase (EC 2.7.1.40). Genes: BOTNAR_0030g00310 (A0A4Z1J3A2)
  pyruvate + ATP = phosphoenolpyruvate + ADP + H(+) [RHEA:18157]

Not placed at a step:
Other members. Genes: g3pdh (Q5NJ65), BOTNAR_0640g00040 (A0A4Z1HEH7), BOTNAR_0529g00010 (A0A4Z1HKS0), BOTNAR_0029g00120 (A0A4Z1J4N6)
